# RNA processing > ribonuclease activities > RNA-dependent RNase P complex > component RPP29/POP4

Organism: Spirodela polyrhiza
Source: MapMan bin assignment (PLAZA 5.0)

Genes assigned to this bin (1):
- Spipo24G0019400

Identifier: 16.6.3.4
Parent bin: RNA processing > ribonuclease activities > RNA-dependent RNase P complex
